Organism: Acromyrmex heyeri. Proteins placed by automatic annotation (unreviewed entries).

Sub-pathway: CTP from UDP
Step 2 of 2: CTP synthase (glutamine hydrolyzing) (EC 6.3.4.2). Genes: Ctpsyn (G6Z77_0006577, A0A836JZQ6)
  UTP + L-glutamine + ATP + H2O = CTP + L-glutamate + ADP + phosphate + 2 H(+) [RHEA:26426]

Pathway: CTP biosynthesis via de novo pathway (pyrimidine metabolism) in Acromyrmex heyeri.
